Isoleucine, leucine, valine biosynthesis in Desulfobulbus oralis HOT041ORNL

Genome GCF_002952055.1 (Thermodesulfobacteriota); 9 of 11 orthologous groups present.

- IlvB, Acetolactate synthase large subunit (COG0028; EC 2.2.1.6): CAY53_RS10245 (WP_104937017.1, 567 aa), CAY53_RS10255 (WP_104937018.1, 567 aa)
- IlvH, Acetolactate synthase small subunit (COG0440; EC 2.2.1.6): CAY53_RS10240 (WP_104937016.1, 160 aa)
- IlvC, Ketol-acid reductoisomerase (COG0059; EC 1.1.1.86): CAY53_RS03815 (WP_104936011.1, 490 aa)
- IlvD, Dihydroxyacid dehydratase (COG0129; EC 4.2.1.9): CAY53_RS07600 (WP_104937488.1, 609 aa)
- LeuA, Isopropylmalate synthase (COG0119; EC 2.3.3.13): CAY53_RS09250 (WP_104936870.1, 538 aa), CAY53_RS09265 (WP_104937521.1, 569 aa)
- LeuC, 3-isopropylmalate dehydratase large subunit (COG0065; EC 4.2.1.33): CAY53_RS01055 (WP_104935566.1, 428 aa)
- LeuD, 3-isopropylmalate dehydratase small subunit (COG0066; EC 4.2.1.33): CAY53_RS01050 (WP_104935565.1, 183 aa)
- IlvE, Branched-chain amino acid aminotransferase (COG0115; EC 2.6.1.42): CAY53_RS08090 (WP_104936685.1, 304 aa)
- AspB, Alanine aminotransferase (COG0436; EC 2.6.1.2): CAY53_RS03480 (WP_104937416.1, 411 aa), CAY53_RS07790 (WP_104936635.1, 401 aa), CAY53_RS09405 (WP_104936890.1, 395 aa)
Not found in this genome: IlvA (COG1171), TyrB (COG1448)
